Protoporphyrin-IX biosynthesis in Desulfosporosinus lacus DSM 15449

Class: Porphyrin-containing compound metabolism. Proteins placed by automatic annotation (unreviewed entries).

Sub-pathway: 5-aminolevulinate from L-glutamyl-tRNA(Glu)
Step 1 of 2: glutamyl-tRNA reductase (EC 1.2.1.70). Genes: hemA (SAMN02746098_02030, A0A1M5XJB4)
  (S)-4-amino-5-oxopentanoate + tRNA(Glu) + NADP(+) = L-glutamyl-tRNA(Glu) + NADPH + H(+) [RHEA:12344]
Step 2 of 2: glutamate-1-semialdehyde 2,1-aminomutase (EC 5.4.3.8). Genes: hemL (SAMN02746098_02023, A0A1M5XHY4)
  (S)-4-amino-5-oxopentanoate = 5-aminolevulinate [RHEA:14265]

Sub-pathway: coproporphyrinogen-III from 5-aminolevulinate
Step 1 of 4: porphobilinogen synthase (EC 4.2.1.24). Genes: SAMN02746098_02026 (A0A1M5XI34)
  2 5-aminolevulinate = porphobilinogen + 2 H2O + H(+) [RHEA:24064]
